# Protein biosynthesis > organelle machinery > plastidial ribosome > large ribosomal subunit proteome > component psRPL35

Organism: Triticum dicoccoides
Source: MapMan bin assignment (PLAZA 5.0)

Genes assigned to this bin (2):
- TRIDC7BG066890
- LOC119331178 (50S ribosomal protein L35, chloroplastic-like)

Identifier: 17.7.2.1.30
Parent bin: Protein biosynthesis > organelle machinery > plastidial ribosome > large ribosomal subunit proteome
